Organism: Mus musculus (translated from human by orthology)

Regulation collected from pathway and interaction resources:
Ar (Androgen receptor) regulates transcription of [this gene product] [HTRIdb; PMID 20610535]
Binding partners, no direction known: Ncoa5 [BioGRID, HINT, HPRD; PMID 15073177, 33961781]; Sh3glb1 [HINT, HuRI, Lit-BM-17; PMID 21252234]

Target: Htatip2
Identifier: Q9Z2G9
Protein name: Protein HTATIP2